L-arginine biosynthesis in Thermoanaerobacterium thermosaccharolyticum DSM 571

Class: Amino-acid biosynthesis. Proteins placed by automatic annotation (unreviewed entries).

Sub-pathway: N(2)-acetyl-L-ornithine from L-glutamate
Step 1 of 4: amino-acid N-acetyltransferase (EC 2.3.1.1); glutamate N-acetyltransferase (EC 2.3.1.35). Genes: argJ (Tthe_0241, D9TQ29)
  L-glutamate + acetyl-CoA = N-acetyl-L-glutamate + CoA + H(+) [RHEA:24292]
  N(2)-acetyl-L-ornithine + L-glutamate = N-acetyl-L-glutamate + L-ornithine [RHEA:15349]
Step 2 of 4: acetylglutamate kinase (EC 2.7.2.8). Genes: argB (Tthe_0242, D9TQ30)
  N-acetyl-L-glutamate + ATP = N-acetyl-L-glutamyl 5-phosphate + ADP [RHEA:14629]
Step 3 of 4: N-acetyl-gamma-glutamyl-phosphate reductase (EC 1.2.1.38). Genes: argC (Tthe_0240, D9TQ28)
  N-acetyl-L-glutamate 5-semialdehyde + phosphate + NADP(+) = N-acetyl-L-glutamyl 5-phosphate + NADPH + H(+) [RHEA:21588]
Step 4 of 4: acetylornithine transaminase (EC 2.6.1.11). Genes: argD (Tthe_0243, D9TQ31)
  N(2)-acetyl-L-ornithine + 2-oxoglutarate = N-acetyl-L-glutamate 5-semialdehyde + L-glutamate [RHEA:18049]

Sub-pathway: carbamoyl phosphate from bicarbonate
Step 1 of 1: carbamoyl-phosphate synthase (glutamine-hydrolyzing) (EC 6.3.5.5). Genes: carA (Tthe_0244, D9TQ32)
  hydrogencarbonate + L-glutamine + 2 ATP + H2O = carbamoyl phosphate + L-glutamate + 2 ADP + phosphate + 2 H(+) [RHEA:18633]
  L-glutamine + H2O = L-glutamate + NH4(+) [RHEA:15889]
Step 1 of 1: carbamoyl-phosphate synthase (glutamine-hydrolyzing) (EC 6.3.5.5); carbamoyl-phosphate synthase (ammonia) (EC 6.3.4.16). Genes: carB (Tthe_0245, D9TQ33)
  hydrogencarbonate + L-glutamine + 2 ATP + H2O = carbamoyl phosphate + L-glutamate + 2 ADP + phosphate + 2 H(+) [RHEA:18633]
  hydrogencarbonate + NH4(+) + 2 ATP = carbamoyl phosphate + 2 ADP + phosphate + 2 H(+) [RHEA:18029]

Sub-pathway: L-arginine from L-ornithine and carbamoyl phosphate
Step 2 of 3: argininosuccinate synthase (EC 6.3.4.5). Genes: argG (Tthe_0246, D9TQ34)
  L-citrulline + L-aspartate + ATP = 2-(N(omega)-L-arginino)succinate + AMP + diphosphate + H(+) [RHEA:10932]
Step 3 of 3: argininosuccinate lyase (EC 4.3.2.1). Genes: argH (Tthe_0247, D9TQ35)
  2-(N(omega)-L-arginino)succinate = fumarate + L-arginine [RHEA:24020]

Not placed at a step:
Other members. Genes: argR (Tthe_1317, D9TQD0)
